Adenosylcobalamin biosynthesis in Zeimonas arvi

Class: Cofactor biosynthesis. Proteins placed by automatic annotation (unreviewed entries).

Other members. Genes: FHP08_16695 (A0A5C8NQY8)
